MapMan bin: Protein homeostasis > ubiquitin-proteasome system > 26S proteasome > 20S core particle > alpha-type components > component alpha type-3
Species: Daucus carota
Database: MapMan bin assignment (PLAZA 5.0)
Identifier: 19.2.5.1.1.3
Parent bin: Protein homeostasis > ubiquitin-proteasome system > 26S proteasome > 20S core particle > alpha-type components

Genes assigned to this bin (2):
- DCAR_003760
- DCAR_018740
